A KEGG organism pathway
Organism: Collinsella aerofaciens (Prokaryotes > Bacteria > Actinomycetota > Collinsella)
The steps and any description are KEGG's general ones. This genome's genes are matched to them by orthology.

[Reaction sequence 1 (genes listed for only part of it)]
(1) Tetrahydrofolate <=> 5,10-Methylenetetrahydrofolate. Reaction R00945. No gene is listed for this step.
(2) 5,10-Methylenetetrahydrofolate <=> 5,10-Methenyltetrahydrofolate. 5,10-Methylenetetrahydrofolate + NADP+ <=> 5,10-Methenyltetrahydrofolate + NADPH (R01220, EC 1.5.1.5). Catalysed by methylenetetrahydrofolate dehydrogenase (NADP+) / methenyltetrahydrofolate cyclohydrolase: CSV91_04345.
(3) 5,10-Methenyltetrahydrofolate <=> 10-Formyltetrahydrofolate. 5,10-Methenyltetrahydrofolate + H2O <=> 10-Formyltetrahydrofolate + H+ (R01655, EC 3.5.4.9). Catalysed by methylenetetrahydrofolate dehydrogenase (NADP+) / methenyltetrahydrofolate cyclohydrolase: CSV91_04345; methenyltetrahydrofolate cyclohydrolase: CSV91_04350.
(4) 10-Formyltetrahydrofolate <=> Tetrahydrofolate. Tetrahydrofolate + Formate + ATP <=> ADP + Orthophosphate + 10-Formyltetrahydrofolate (R00943, EC 6.3.4.3). Catalysed by formate--tetrahydrofolate ligase: CSV91_04400.

[Further reactions]
5-Methyltetrahydrofolate <=> Tetrahydrofolate. 5-Methyltetrahydrofolate + L-Homocysteine <=> Tetrahydrofolate + L-Methionine (R00946, EC 2.1.1.13). Catalysed by 5-methyltetrahydrofolate--homocysteine methyltransferase: CSV91_09650.
5,10-Methylenetetrahydrofolate <=> Dihydrofolate. dUMP + 5,10-Methylenetetrahydrofolate <=> Dihydrofolate + dTMP (R02101, EC 2.1.1.45). Catalysed by thymidylate synthase: thyA (CSV91_02360).
Dihydrofolate <=> Tetrahydrofolate. Tetrahydrofolate + NAD+ <=> Dihydrofolate + NADH + H+ (R00936, EC 1.5.1.3). Catalysed by dihydrofolate reductase: CSV91_02365.
Dihydrofolate <=> Tetrahydrofolate. Tetrahydrofolate + NADP+ <=> Dihydrofolate + NADPH + H+ (R00939, EC 1.5.1.3). Catalysed by dihydrofolate reductase: CSV91_02365.
5,10-Methylenetetrahydrofolate => 5-Methyltetrahydrofolate. 5-Methyltetrahydrofolate + NAD+ <=> 5,10-Methylenetetrahydrofolate + NADH + H+ (R07168, EC 1.5.1.54). Catalysed by methylenetetrahydrofolate reductase (NADH): CSV91_09660.
Folinic acid => 5,10-Methenyltetrahydrofolate. ATP + Folinic acid + H+ <=> ADP + Orthophosphate + 5,10-Methenyltetrahydrofolate (R02301, EC 6.3.3.2). Catalysed by 5-formyltetrahydrofolate cyclo-ligase: CSV91_08865.
5,10-Methenyltetrahydrofolate => Tetrahydrofolate. 5'-Phosphoribosylglycinamide + 5,10-Methenyltetrahydrofolate + H2O <=> 5'-Phosphoribosyl-N-formylglycinamide + Tetrahydrofolate (R04326, EC 2.1.2.2). Catalysed by phosphoribosylglycinamide formyltransferase 1: CSV91_07855.
10-Formyltetrahydrofolate => Tetrahydrofolate. L-Methionyl-tRNA + 10-Formyltetrahydrofolate <=> Tetrahydrofolate + N-Formylmethionyl-tRNA (R03940, EC 2.1.2.9). Catalysed by methionyl-tRNA formyltransferase: CSV91_02775.
10-Formyltetrahydrofolate <=> Tetrahydrofolate. 10-Formyltetrahydrofolate + 5'-Phosphoribosylglycinamide <=> Tetrahydrofolate + 5'-Phosphoribosyl-N-formylglycinamide (R04325, EC 2.1.2.2). Catalysed by phosphoribosylglycinamide formyltransferase 1: CSV91_07855.
10-Formyltetrahydrofolate <=> Tetrahydrofolate. 10-Formyltetrahydrofolate + 1-(5'-Phosphoribosyl)-5-amino-4-imidazolecarboxamide <=> Tetrahydrofolate + 1-(5'-Phosphoribosyl)-5-formamido-4-imidazolecarboxamide (R04560, EC 2.1.2.3). Catalysed by phosphoribosylaminoimidazolecarboxamide formyltransferase / IMP cyclohydrolase: purH (CSV91_06515).
Folate => Tetrahydrofolate. Tetrahydrofolate + 2 NAD+ <=> Folate + 2 NADH + 2 H+ (R00937, EC 1.5.1.3). Catalysed by dihydrofolate reductase: CSV91_02365.
Folate => Tetrahydrofolate. Tetrahydrofolate + 2 NADP+ <=> Folate + 2 NADPH + 2 H+ (R00940, EC 1.5.1.3). Catalysed by dihydrofolate reductase: CSV91_02365.
Folate <=> Dihydrofolate. Dihydrofolate + NAD+ <=> Folate + NADH + H+ (R02235, EC 1.5.1.3). Catalysed by dihydrofolate reductase: CSV91_02365.
Folate <=> Dihydrofolate. Dihydrofolate + NADP+ <=> Folate + NADPH + H+ (R02236, EC 1.5.1.3). Catalysed by dihydrofolate reductase: CSV91_02365.

This pathway is One carbon pool by folate - Collinsella aerofaciens.
KEGG pathway caer00670
Class: Metabolism > Metabolism of cofactors and vitamins
